Organism: Limosilactobacillus panis DSM 6035. Proteins placed by automatic annotation (unreviewed entries).

Sub-pathway: L-seryl-tRNA(Sec) from L-serine and tRNA(Sec)
Step 1 of 1: serine--tRNA ligase (EC 6.1.1.11). Genes: serS (FD32_GL001234, A0A0R1X4L1), serS (FD32_GL001727, A0A0R1XKF3)
  tRNA(Ser) + L-serine + ATP = L-seryl-tRNA(Ser) + AMP + diphosphate + H(+) [RHEA:12292]
  tRNA(Sec) + L-serine + ATP = L-seryl-tRNA(Sec) + AMP + diphosphate + H(+) [RHEA:42580]

Pathway: selenocysteinyl-tRNA(Sec) biosynthesis (aminoacyl-trna biosynthesis) in Limosilactobacillus panis DSM 6035.
